# Mismatch repair - Blastomonas fulva
KEGG pathway bfw03430
Organism: Blastomonas fulva (Prokaryotes > Bacteria > Alphaproteobacteria > Blastomonas)
The steps and any description are KEGG's general ones. This genome's genes are matched to them by orthology.
Class: Genetic Information Processing > Replication and repair

## Genes
- B5J99_02960: DNA mismatch repair protein MutS [K03555]
- B5J99_15515: DNA mismatch repair protein MutL [K03572]
- B5J99_03240: DNA helicase II [K03657; EC 5.6.2.4]
- B5J99_10920: exodeoxyribonuclease VII large subunit [K03601; EC 3.1.11.6]
- B5J99_01940: exodeoxyribonuclease VII small subunit [K03602; EC 3.1.11.6]
- B5J99_15755: single-stranded-DNA-specific exonuclease RecJ [K07462; EC 3.1.-.-]
- B5J99_07745: single-stranded DNA-binding protein [K03111]
- B5J99_18740: single-stranded DNA-binding protein [K03111]
- B5J99_12315: DNA polymerase III subunit alpha [K02337; EC 2.7.7.7]
- B5J99_16410: DNA polymerase III subunit beta [K02338; EC 2.7.7.7]
- B5J99_13935: DNA polymerase III subunit gamma/tau [K02343; EC 2.7.7.7]
- B5J99_02485: hypothetical protein [K02340; EC 2.7.7.7]
- B5J99_14685: hypothetical protein [K02341; EC 2.7.7.7]
- B5J99_06160: DNA polymerase III subunit epsilon [K02342; EC 2.7.7.7]
- B5J99_12650: DNA polymerase III subunit chi [K02339; EC 2.7.7.7]
- B5J99_01840: DNA ligase (NAD(+)) LigA [K01972; EC 6.5.1.2]
- B5J99_00120: DNA methyltransferase [K06223; EC 2.1.1.72]
